A KEGG organism pathway
Organism: Aquimarina sp. BL5 (Prokaryotes > Bacteria > Bacteroidota > Aquimarina)
The steps and any description are KEGG's general ones. This genome's genes are matched to them by orthology.

Reaction sequence 1 (genes listed for only part of it)
Step 1: Geranylgeranyl diphosphate => Prephytoene diphosphate. 2 Geranylgeranyl diphosphate <=> Diphosphate + Prephytoene diphosphate (R02065, EC 2.5.1.32). Catalysed by 15-cis-phytoene synthase: D1818_07560, D1818_22400.
Step 2: Prephytoene diphosphate => 15-cis-Phytoene. Prephytoene diphosphate <=> Diphosphate + 15-cis-Phytoene (R04218, EC 2.5.1.32). Catalysed by 15-cis-phytoene synthase: D1818_07560, D1818_22400.
Step 3: 15-cis-Phytoene => 15,9'-dicis-Phytofluene. Reaction R09653. No gene is listed for this step.
Step 4: 15,9'-dicis-Phytofluene => 9,15,9'-tricis-zeta-Carotene. Reaction R09654. No gene is listed for this step.
Step 5: 9,15,9'-tricis-zeta-Carotene => 9,9'-dicis-zeta-Carotene. Reaction R09655. No gene is listed for this step.
Step 6: 9,9'-dicis-zeta-Carotene => 7,9,9'-tricis-Neurosporene. Reaction R09656. No gene is listed for this step.
Step 7: 7,9,9'-tricis-Neurosporene => 7,9,7',9'-tetracis-Lycopene. Reaction R09658. No gene is listed for this step.
Step 8: 7,9,7',9'-tetracis-Lycopene => Lycopene. Reaction R07512. No gene is listed for this step.
Step 9: From the product of step 2: 15-cis-Phytoene => all-trans-Phytofluene. 15-cis-Phytoene + Acceptor <=> all-trans-Phytofluene + Reduced acceptor (R09692, EC 1.3.99.28, 1.3.99.29, 1.3.99.31). Catalysed by phytoene desaturase: crtI (D1818_22405).
Step 10: all-trans-Phytofluene => all-trans-zeta-Carotene. all-trans-Phytofluene + Acceptor <=> all-trans-zeta-Carotene + Reduced acceptor (R04787, EC 1.3.99.28, 1.3.99.29, 1.3.99.31). Catalysed by phytoene desaturase: crtI.
Step 11: all-trans-zeta-Carotene => all-trans-Neurosporene. all-trans-zeta-Carotene + Reduced acceptor + Oxygen <=> all-trans-Neurosporene + 2 H2O + Acceptor (R04798, EC 1.3.99.26, 1.3.99.28, 1.3.99.31). Catalysed by phytoene desaturase: crtI.
Step 12: all-trans-Neurosporene => Lycopene. all-trans-Neurosporene + Reduced acceptor + Oxygen <=> Lycopene + Acceptor + 2 H2O (R04800, EC 1.3.99.26, 1.3.99.31). Catalysed by phytoene desaturase: crtI.

Reaction sequence 2
Step 1: Lycopene <=> gamma-Carotene (R05341, EC 5.5.1.19). Catalysed by lycopene beta-cyclase: D1818_13175.
Step 2: gamma-Carotene <=> beta-Carotene (R03824, EC 5.5.1.19). Catalysed by lycopene beta-cyclase: D1818_13175.
Step 3: beta-Carotene => beta-Cryptoxanthin. beta-Carotene + 2 Reduced ferredoxin + H+ + Oxygen <=> beta-Cryptoxanthin + 2 Oxidized ferredoxin + H2O (R07558, EC 1.14.15.24). Catalysed by beta-carotene 3-hydroxylase: D1818_22395.
Step 4: beta-Cryptoxanthin => Zeaxanthin. beta-Cryptoxanthin + 2 Reduced ferredoxin + H+ + Oxygen <=> Zeaxanthin + 2 Oxidized ferredoxin + H2O (R07559, EC 1.14.15.24). Catalysed by beta-carotene 3-hydroxylase: D1818_22395.

Reaction sequence 3 (genes listed for only part of it)
Step 1: Lycopene => delta-Carotene. Reaction R06963. No gene is listed for this step.
Step 2: delta-Carotene <=> alpha-Carotene (R06962, EC 5.5.1.19). Catalysed by lycopene beta-cyclase: D1818_13175.
Step 3: alpha-Carotene => Zeinoxanthin. alpha-Carotene + 2 Reduced ferredoxin + H+ + Oxygen <=> Zeinoxanthin + 2 Oxidized ferredoxin + H2O (R07530, EC 1.14.15.24). Catalysed by beta-carotene 3-hydroxylase: D1818_22395.
Step 4: Zeinoxanthin => Lutein. Reaction R07531. No gene is listed for this step.

Further reactions
- 4,4'-Diaponeurosporen-4-al => 4,4'-Diaponeurosporenic acid. 4,4'-Diaponeurosporen-4-al + Reduced acceptor + Oxygen <=> 4,4'-Diaponeurosporenic acid + Acceptor + H2O (R09728, EC 1.2.99.-). Catalysed by diapolycopene oxygenase: crtI (D1818_13185).
- Canthaxanthin => Phoenicoxanthin. Canthaxanthin + 2 Reduced ferredoxin + H+ + Oxygen <=> Phoenicoxanthin + 2 Oxidized ferredoxin + H2O (R07568, EC 1.14.15.24). Catalysed by beta-carotene 3-hydroxylase: D1818_22395.
- Phoenicoxanthin => Astaxanthin. Phoenicoxanthin + 2 Reduced ferredoxin + H+ + Oxygen <=> Astaxanthin + 2 Oxidized ferredoxin + H2O (R07572, EC 1.14.15.24). Catalysed by beta-carotene 3-hydroxylase: D1818_22395.
- Prephytoene diphosphate => 15-cis-Phytoene. Prephytoene diphosphate <=> all-trans-Phytoene + Diphosphate (R07270, EC 2.5.1.32). Catalysed by 15-cis-phytoene synthase: D1818_07560, D1818_22400.
- all-trans-Neurosporene <=> beta-Zeacarotene (R04801, EC 5.5.1.19). Catalysed by lycopene beta-cyclase: D1818_13175.
- beta-Zeacarotene <=> 7,8-Dihydro-beta-carotene (R07856, EC 5.5.1.19). Catalysed by lycopene beta-cyclase: D1818_13175.
- 4,4'-Diaponeurosporene => 4,4'-Diaponeurosporenic acid. 4,4'-Diaponeurosporene + 3 Reduced acceptor + 3 Oxygen <=> 4,4'-Diaponeurosporenic acid + 3 Acceptor + 4 H2O (R07654). Catalysed by diapolycopene oxygenase: crtI.
- 4,4'-Diapolycopene => 4,4'-Diapolycopenedial. 4,4'-Diapolycopene + 4 Reduced acceptor + 4 Oxygen <=> 4,4'-Diapolycopenedial + 4 Acceptor + 6 H2O (R09671, EC 1.14.99.44). Catalysed by diapolycopene oxygenase: crtI.
- alpha-Cryptoxanthin => Lutein. alpha-Cryptoxanthin + 2 Reduced ferredoxin + H+ + Oxygen <=> Lutein + 2 Oxidized ferredoxin + H2O (R07851, EC 1.14.15.24). Catalysed by beta-carotene 3-hydroxylase: D1818_22395.
- Echinenone => 3'-Hydroxyechinenone. Echinenone + 2 Reduced ferredoxin + H+ + Oxygen <=> 3'-Hydroxyechinenone + 2 Oxidized ferredoxin + H2O (R07561, EC 1.14.15.24). Catalysed by beta-carotene 3-hydroxylase: D1818_22395.
- 3'-Hydroxyechinenone => Adonixanthin. 3'-Hydroxyechinenone + 2 Reduced ferredoxin + H+ + Oxygen <=> Adonixanthin + 2 Oxidized ferredoxin + H2O (R07569, EC 1.14.15.24). Catalysed by beta-carotene 3-hydroxylase: D1818_22395.
- Echinenone => 3-Hydroxyechinenone. Echinenone + 2 Reduced ferredoxin + H+ + Oxygen <=> 3-Hydroxyechinenone + 2 Oxidized ferredoxin + H2O (R07562, EC 1.14.15.24). Catalysed by beta-carotene 3-hydroxylase: D1818_22395.
- 3-Hydroxyechinenone => Adonixanthin. 3-Hydroxyechinenone + 2 Reduced ferredoxin + H+ + Oxygen <=> Adonixanthin + 2 Oxidized ferredoxin + H2O (R07570, EC 1.14.15.24). Catalysed by beta-carotene 3-hydroxylase: D1818_22395.

This pathway is Carotenoid biosynthesis - Aquimarina sp. BL5.
KEGG pathway aqb00906
Class: Metabolism > Metabolism of terpenoids and polyketides

Modules complete in this genome
- Lycopene biosynthesis, geranylgeranyl-PP => lycopene (M00097)
- Zeaxanthin biosynthesis, lycopene => beta-carotene => zeaxanthin (M01045)
